# Terpenoid backbone biosynthesis - Xenorhabdus stockiae
KEGG pathway xsk00900
Organism: Xenorhabdus stockiae (Prokaryotes > Bacteria > Enterobacteria > Xenorhabdus)
The steps and any description are KEGG's general ones. This genome's genes are matched to them by orthology.
Only part of this genome's gene assignments is listed here.
Class: Metabolism > Metabolism of terpenoids and polyketides

Terpenoids, also known as isoprenoids, are a large class of natural products consisting of isoprene (C5) units. There are two biosynthetic pathways, the mevalonate pathway and the non-mevalonate pathway or the MEP/DOXP pathway, for the terpenoid building blocks: isopentenyl diphosphate (IPP) and dimethylallyl diphosphate (DMAPP). The action of prenyltransferases then generates higher-order building blocks: geranyl diphosphate (GPP), farsenyl diphosphate (FPP), and geranylgeranyl diphosphate (GGPP), which are the precursors of monoterpenoids (C10), sesquiterpenoids (C15), and diterpenoids (C20), respectively. Condensation of these building blocks gives rise to the precursors of sterols (C30) and carotenoids (C40). The MEP/DOXP pathway is absent in higher animals and fungi, but in green plants the MEP/DOXP and mevalonate pathways co-exist in separate cellular compartments. The MEP/DOXP pathway, operating in the plastids, is responsible for the formation of essential oil monoterpenes and linalyl acetate, some sesquiterpenes, diterpenes, and carotenoids and phytol. The mevalonate pathway, operating in the cytosol, gives rise to triterpenes, sterols, and most sesquiterpenes.

C10-C20 isoprenoid biosynthesis, bacteria (module M00364, partly present):
1) Dimethylallyl diphosphate + Isopentenyl diphosphate => Geranyl diphosphate. Dimethylallyl diphosphate + Isopentenyl diphosphate <=> Diphosphate + Geranyl diphosphate (R01658, EC 2.5.1.1). Catalysed by farnesyl diphosphate synthase: ispA (AB0856_003367).
2) Geranyl diphosphate + Isopentenyl diphosphate => trans,trans-Farnesyl diphosphate. Geranyl diphosphate + Isopentenyl diphosphate <=> Diphosphate + trans,trans-Farnesyl diphosphate (R02003, EC 2.5.1.10). Catalysed by farnesyl diphosphate synthase: ispA.
3) trans,trans-Farnesyl diphosphate + Isopentenyl diphosphate => Geranylgeranyl diphosphate. Reaction R02061.

Further reactions:
* 1-Deoxy-D-xylulose 5-phosphate => 2-C-Methyl-D-erythritol 4-phosphate. 2-C-Methyl-D-erythritol 4-phosphate + NADP+ <=> 1-Deoxy-D-xylulose 5-phosphate + NADPH + H+ (R05688, EC 1.1.1.267). Catalysed by 1-deoxy-D-xylulose-5-phosphate reductoisomerase: ispC (AB0856_003459).
* 4-(Cytidine 5'-diphospho)-2-C-methyl-D-erythritol => 2-Phospho-4-(cytidine 5'-diphospho)-2-C-methyl-D-erythritol. 4-(Cytidine 5'-diphospho)-2-C-methyl-D-erythritol + ATP <=> 2-Phospho-4-(cytidine 5'-diphospho)-2-C-methyl-D-erythritol + ADP (R05634, EC 2.7.1.148). Catalysed by 4-diphosphocytidyl-2-C-methyl-D-erythritol kinase: ispE (AB0856_001831).
* 2-C-Methyl-D-erythritol 2,4-cyclodiphosphate => 1-Hydroxy-2-methyl-2-butenyl 4-diphosphate. 2-C-Methyl-D-erythritol 2,4-cyclodiphosphate + 2 Reduced ferredoxin <=> 1-Hydroxy-2-methyl-2-butenyl 4-diphosphate + H2O + 2 Oxidized ferredoxin (R08689, EC 1.17.7.1). Catalysed by (E)-4-hydroxy-3-methylbut-2-enyl-diphosphate synthase: ispG (AB0856_001228).
* 2-C-Methyl-D-erythritol 2,4-cyclodiphosphate => 1-Hydroxy-2-methyl-2-butenyl 4-diphosphate. 1-Hydroxy-2-methyl-2-butenyl 4-diphosphate + H2O + Oxidized flavodoxin <=> 2-C-Methyl-D-erythritol 2,4-cyclodiphosphate + Reduced flavodoxin (R10859, EC 1.17.7.3). Catalysed by (E)-4-hydroxy-3-methylbut-2-enyl-diphosphate synthase: ispG.
* trans,trans-Farnesyl diphosphate => di-trans,poly-cis-Undecaprenyl diphosphate. trans,trans-Farnesyl diphosphate + 8 Isopentenyl diphosphate <=> di-trans,poly-cis-Undecaprenyl diphosphate + 8 Diphosphate (R06447, EC 2.5.1.31). Catalysed by undecaprenyl diphosphate synthase: ispU (AB0856_003458).
* trans,trans-Farnesyl diphosphate => all-trans-Octaprenyl diphosphate. trans,trans-Farnesyl diphosphate + 5 Isopentenyl diphosphate <=> all-trans-Octaprenyl diphosphate + 5 Diphosphate (R09248, EC 2.5.1.90). Catalysed by octaprenyl-diphosphate synthase: ispB (AB0856_003664).
